Valine, leucine and isoleucine biosynthesis - Saccharomonospora viridis
KEGG pathway svi00290
Organism: Saccharomonospora viridis (Prokaryotes > Bacteria > Actinomycetota > Saccharomonospora)
Genes are placed on KEGG's reference pathway by orthology. The organism may not use every step.
Class: Metabolism > Amino acid metabolism

Valine/isoleucine biosynthesis, pyruvate => valine / 2-oxobutanoate => isoleucine (module M00019, complete in this genome)
(1) Pyruvate => (S)-2-Acetolactate. (S)-2-Acetolactate + CO2 <=> 2 Pyruvate (R00226, EC 2.2.1.6). Catalysed by acetolactate synthase I/II/III large subunit: Svir_30090, Svir_15200, Svir_08870, Svir_30230; acetolactate synthase I/III small subunit: Svir_08880.
(2) (S)-2-Acetolactate <=> 3-Hydroxy-3-methyl-2-oxobutanoic acid (R05071, EC 1.1.1.86). Catalysed by ketol-acid reductoisomerase: Svir_08890.
(3) 3-Hydroxy-3-methyl-2-oxobutanoic acid <=> (R)-2,3-Dihydroxy-3-methylbutanoate. (R)-2,3-Dihydroxy-3-methylbutanoate + NADP+ <=> 3-Hydroxy-3-methyl-2-oxobutanoic acid + NADPH + H+ (R04440, EC 1.1.1.86). Catalysed by ketol-acid reductoisomerase: Svir_08890.
* Alternative to steps 2-3: (S)-2-Acetolactate => (R)-2,3-Dihydroxy-3-methylbutanoate. (R)-2,3-Dihydroxy-3-methylbutanoate + NADP+ <=> (S)-2-Acetolactate + NADPH + H+ (R04439, EC 1.1.1.86). Catalysed by ketol-acid reductoisomerase: Svir_08890.
(4) (R)-2,3-Dihydroxy-3-methylbutanoate => 3-Methyl-2-oxobutanoic acid. (R)-2,3-Dihydroxy-3-methylbutanoate <=> 3-Methyl-2-oxobutanoic acid + H2O (R04441, EC 4.2.1.9). Catalysed by dihydroxy-acid dehydratase: Svir_08850, Svir_08490.
(5) 3-Methyl-2-oxobutanoic acid => L-Valine. L-Valine + 2-Oxoglutarate <=> 3-Methyl-2-oxobutanoic acid + L-Glutamate (R01214, EC 2.6.1.42). Catalysed by branched-chain amino acid aminotransferase: Svir_10560.
(6) New starting compound: 2-Oxobutanoate => (S)-2-Aceto-2-hydroxybutanoate. Pyruvate + 2-Oxobutanoate <=> (S)-2-Aceto-2-hydroxybutanoate + CO2 (R08648, EC 2.2.1.6). Catalysed by acetolactate synthase I/II/III large subunit: Svir_30090, Svir_15200, Svir_08870, Svir_30230; acetolactate synthase I/III small subunit: Svir_08880.
(7) (S)-2-Aceto-2-hydroxybutanoate <=> (R)-3-Hydroxy-3-methyl-2-oxopentanoate (R05069, EC 1.1.1.86). Catalysed by ketol-acid reductoisomerase: Svir_08890.
(8) (R)-3-Hydroxy-3-methyl-2-oxopentanoate <=> (R)-2,3-Dihydroxy-3-methylpentanoate. (R)-2,3-Dihydroxy-3-methylpentanoate + NADP+ <=> (R)-3-Hydroxy-3-methyl-2-oxopentanoate + NADPH + H+ (R05068, EC 1.1.1.86). Catalysed by ketol-acid reductoisomerase: Svir_08890.
(9) (R)-2,3-Dihydroxy-3-methylpentanoate => (S)-3-Methyl-2-oxopentanoic acid. (R)-2,3-Dihydroxy-3-methylpentanoate <=> (S)-3-Methyl-2-oxopentanoic acid + H2O (R05070, EC 4.2.1.9). Catalysed by dihydroxy-acid dehydratase: Svir_08850, Svir_08490.
(10) (S)-3-Methyl-2-oxopentanoic acid => L-Isoleucine. L-Isoleucine + 2-Oxoglutarate <=> (S)-3-Methyl-2-oxopentanoic acid + L-Glutamate (R02199, EC 2.6.1.42). Catalysed by branched-chain amino acid aminotransferase: Svir_10560.

Leucine biosynthesis, 2-oxoisovalerate => 2-oxoisocaproate (module M00432, complete in this genome)
(1) 3-Methyl-2-oxobutanoic acid + Acetyl-CoA => alpha-Isopropylmalate. alpha-Isopropylmalate + CoA <=> Acetyl-CoA + 3-Methyl-2-oxobutanoic acid + H2O (R01213, EC 2.3.3.13). Catalysed by 2-isopropylmalate synthase: Svir_36410, Svir_08980.
(2) alpha-Isopropylmalate <=> (2R,3S)-3-Isopropylmalate. alpha-Isopropylmalate <=> 2-Isopropylmaleate + H2O (R03968, EC 4.2.1.33). Catalysed by 3-isopropylmalate/(R)-2-methylmalate dehydratase large subunit: Svir_09060; 3-isopropylmalate/(R)-2-methylmalate dehydratase small subunit: Svir_09070. Then: (2R,3S)-3-Isopropylmalate <=> 2-Isopropylmaleate + H2O (R04001, EC 4.2.1.33). Catalysed by 3-isopropylmalate/(R)-2-methylmalate dehydratase large subunit: Svir_09060; 3-isopropylmalate/(R)-2-methylmalate dehydratase small subunit: Svir_09070.
(3) (2R,3S)-3-Isopropylmalate => 4-Methyl-2-oxopentanoate. (2R,3S)-3-Isopropylmalate + NAD+ <=> (2S)-2-Isopropyl-3-oxosuccinate + NADH + H+ (R04426, EC 1.1.1.85). Catalysed by 3-isopropylmalate dehydrogenase: Svir_08950. Then: 4-Methyl-2-oxopentanoate + CO2 <=> (2S)-2-Isopropyl-3-oxosuccinate (R01652). Non-enzymatic.

Isoleucine biosynthesis, pyruvate => 2-oxobutanoate (module M00535, partly present)
(1) Pyruvate => (R)-2-Methylmalate. Reaction R07399. No gene is listed for this step.
(2) (R)-2-Methylmalate => 2-Methylmaleate. (R)-2-Methylmalate <=> 2-Methylmaleate + H2O (R03896, EC 4.2.1.35). Catalysed by 3-isopropylmalate/(R)-2-methylmalate dehydratase large subunit: Svir_09060; 3-isopropylmalate/(R)-2-methylmalate dehydratase small subunit: Svir_09070.
(3) 2-Methylmaleate => D-erythro-3-Methylmalate. 2-Methylmaleate + H2O <=> D-erythro-3-Methylmalate (R03898, EC 4.2.1.35). Catalysed by 3-isopropylmalate/(R)-2-methylmalate dehydratase large subunit: Svir_09060; 3-isopropylmalate/(R)-2-methylmalate dehydratase small subunit: Svir_09070.
(4) D-erythro-3-Methylmalate => 2-Oxobutanoate. 2-Oxobutanoate + CO2 + NADH + H+ <=> D-erythro-3-Methylmalate + NAD+ (R00994, EC 1.1.1.85). Catalysed by 3-isopropylmalate dehydrogenase: Svir_08950.

Further reactions
* L-Threonine => 2-Oxobutanoate. L-Threonine <=> 2-Oxobutanoate + Ammonia (R00996, EC 4.3.1.19). Catalysed by threonine dehydratase: Svir_23350, Svir_31840.
* L-Leucine <=> 4-Methyl-2-oxopentanoate. L-Leucine + 2-Oxoglutarate <=> 4-Methyl-2-oxopentanoate + L-Glutamate (R01090, EC 2.6.1.42). Catalysed by branched-chain amino acid aminotransferase: Svir_10560.

Modules complete in this genome
* Valine/isoleucine biosynthesis, pyruvate => valine / 2-oxobutanoate => isoleucine (M00019)
* Isoleucine biosynthesis, threonine => 2-oxobutanoate => isoleucine (M00570)
* Leucine biosynthesis, 2-oxoisovalerate => 2-oxoisocaproate (M00432)
